Amino acid metabolism > degradation > aromatic amino acid
Pisum sativum, MapMan bin assignment (PLAZA 5.0)

Identifier: 4.2.8
Parent bin: Amino acid metabolism > degradation
Child terms with annotated genes: Amino acid metabolism > degradation > aromatic amino acid > aromatic-amino-acid aminotransferase (1); Amino acid metabolism > degradation > aromatic amino acid > aromatic amino acid decarboxylase (3); Amino acid metabolism > degradation > aromatic amino acid > tyrosine (5)

Amino acid metabolism > degradation > aromatic amino acid > aromatic-amino-acid aminotransferase (1):
Psat7g253520

Amino acid metabolism > degradation > aromatic amino acid > aromatic amino acid decarboxylase (3):
- Psat3g057520
- Psat3g057560
- Psat4g158680

Amino acid metabolism > degradation > aromatic amino acid > tyrosine (5):
Psat1g176520, Psat2g129360, Psat4g002040, Psat4g136560, Psat4g138640
